Toll Like Receptor 2 (TLR2) Cascade

Organism: Schizosaccharomyces pombe
Source: Reactome R-SPO-181438; GO: toll-like receptor 2 signaling pathway (GO:0034134)

Inferred computationally, by protein orthology, from the curated human pathway; names of forms and residue numbers follow that pathway's proteins.

Part of: Toll-like Receptor Cascades
Child pathways:
- Toll Like Receptor TLR6:TLR2 Cascade
- Toll Like Receptor TLR1:TLR2 Cascade

PMID: 10820283

Participating genes (sub-pathways included) (15): atf1, atf21, atf31, byr1, paa1, par1, par2, pmp1, ppa1, ppa2, psk1, skh1, spm1, sty1, wis1